KBase model GCF_000725425.1: Folate biosynthesis
Organism: Palaeococcus pacificus DY20341
9 reactions and 2 genes.
The model file names no subsystems; reactions are grouped by the subsystem or pathway that their identifiers have in BiGG, VMH, KEGG or MetaCyc, so a group may be only a fragment of its pathway.

reaction | equation | compartment | EC | gene rule | PMID
2-amino-4-hydroxy-6-hydroxymethyl-7,8-dihydropteridine-diphosphate:4-aminobenzoate 2-amino-4-hydroxydihydropteridine-6-methenyltransferase | ABEE + 2-Amino-4-hydroxy-6-hydroxymethyl-7-8-dihydropteridinediphosphate → PPi + H+ + Dihydropteroate | cytosol | 2.5.1.15 | folP [PAP_RS07925] | -
2-amino-4-hydroxy-6-hydroxymethyl-7,8-dihydropteridine:4-aminobenzoate 2-amino-4-hydroxydihydropteridine-6-methenyltransferase | ABEE + 6-hydroxymethyl dihydropterin ⇌ H2O + Dihydropteroate | cytosol | 2.5.1.15 | folP [PAP_RS07925] | -
7,8-dihydropteroate:L-glutamate ligase (ADP-forming) | ATP + L-Glutamate + Dihydropteroate → ADP + Phosphate + H+ + Dihydrofolate | cytosol | 6.3.2.12, 6.3.2.17 | - | -
GTP 8,9-hydrolase | H2O + GTP → Formamidopyrimidine nucleoside triphosphate | cytosol | 3.5.4.16 | PAP_RS05940 | -
formamidopyrimidine nucleoside triphosphate amidohydrolase | H2O + Formamidopyrimidine nucleoside triphosphate ⇌ Formate + H+ + 2,5-Diaminopyrimidine nucleoside triphosphate | cytosol | 3.5.4.16 | PAP_RS05940 | -
2,5-Diaminopyrimidine nucleoside triphosphate mutase | 2,5-Diaminopyrimidine nucleoside triphosphate ⇌ 2,5-Diamino-6-(5'-triphosphoryl-3',4'-trihydroxy-2'-oxopentyl)- amino-4-oxopyrimidine | cytosol | 3.5.4.16 | PAP_RS05940 | -
2-Amino-4-hydroxy-6-(erythro-1,2,3-trihydroxypropyl) dihydropteridine triphosphate hydrolase | 2,5-Diamino-6-(5'-triphosphoryl-3',4'-trihydroxy-2'-oxopentyl)- amino-4-oxopyrimidine → H2O + 7,8-Dihydroneopterin 3'-triphosphate | cytosol | 3.5.4.16 | PAP_RS05940 | -
2-Amino-4-hydroxy-6-(erythro-1,2,3-trihydroxypropyl) dihydropteridine triphosphate phosphohydrolase (alkaline optimum) | 3 H2O + 7,8-Dihydroneopterin 3'-triphosphate → 3 Phosphate + 3 H+ + Dihydroneopterin | cytosol | 3.1.3.1 | - | -
2-amino-4-hydroxy-6-(D-erythro-1,2,3-trihydroxypropyl)-7,8-dihydropteridine glycolaldehyde-lyase | Dihydroneopterin → Glycolaldehyde + 6-hydroxymethyl dihydropterin | cytosol | 4.1.2.25 | - | -

Genes: folP, PAP_RS05940